MapMan bin: Lipid metabolism > fatty acid biosynthesis > acetyl-CoA generation
Species: Oryza sativa ssp. japonica
Database: MapMan bin assignment (PLAZA 5.0)
Identifier: 5.1.2
Parent bin: Lipid metabolism > fatty acid biosynthesis
Child terms with annotated genes: Lipid metabolism > fatty acid biosynthesis > acetyl-CoA generation > plastidial pyruvate kinase (4); Lipid metabolism > fatty acid biosynthesis > acetyl-CoA generation > plastidial pyruvate dehydrogenase complex (7); Lipid metabolism > fatty acid biosynthesis > acetyl-CoA generation > plastidial acetyl-CoA synthetase (2); Lipid metabolism > fatty acid biosynthesis > acetyl-CoA generation > malonyl-CoA decarboxylase (1)

Lipid metabolism > fatty acid biosynthesis > acetyl-CoA generation > plastidial pyruvate kinase (4):
LOC4349454, LOC4342564, LOC4333694, LOC4327173

Lipid metabolism > fatty acid biosynthesis > acetyl-CoA generation > plastidial pyruvate dehydrogenase complex (7):
LOC4334968, LOC4351678, LOC4333564, LOC4326849, LOC4352803, LOC4347022, LOC4345640

Lipid metabolism > fatty acid biosynthesis > acetyl-CoA generation > plastidial acetyl-CoA synthetase (2):
LOC4329518, LOC4335745

Lipid metabolism > fatty acid biosynthesis > acetyl-CoA generation > malonyl-CoA decarboxylase (1):
- LOC4346967 (uncharacterized LOC4346967)
